A KEGG organism pathway
Organism: Myotis myotis (greater mouse-eared bat) (Eukaryotes > Animals > Mammals > Chiroptera)
The steps and any description are KEGG's general ones. This genome's genes are matched to them by orthology.

## Genes
MRPL1 (118670272): large subunit ribosomal protein L1 [K02863]
MRPL10 (118672157): large subunit ribosomal protein L10 [K02864]
118652772: large subunit ribosomal protein L10Ae [K02865]
RPL10A (118660008): large subunit ribosomal protein L10Ae [K02865]
118659134: 60S ribosomal protein L10-like [K02866]
118671378: 60S ribosomal protein L10-like [K02866]
MRPL11 (118665257): large subunit ribosomal protein L11 [K02867]
RPL11 (118676529): large subunit ribosomal protein L11e [K02868]
118657768: 60S ribosomal protein L12-like [K02870]
118666130: 60S ribosomal protein L12-like [K02870]
RPL12 (118667044): 60S ribosomal protein L12 isoform X1 [K02870]
118669497: 60S ribosomal protein L12-like [K02870]
118675306: 60S ribosomal protein L12-like [K02870]
118659114: 39S ribosomal protein L13, mitochondrial [K02871]
RPL13A (118655369): large subunit ribosomal protein L13Ae [K02872]
RPL13 (118674463): large subunit ribosomal protein L13e [K02873]
MRPL14 (118659972): large subunit ribosomal protein L14 [K02874]
118665832: large subunit ribosomal protein L14e [K02875]
RPL14 (118668370): large subunit ribosomal protein L14e [K02875]
MRPL15 (118670828): large subunit ribosomal protein L15 [K02876]
118677131: 60S ribosomal protein L15-like [K02877]
118679419: 60S ribosomal protein L15-like [K02877]
MRPL16 (118664975): large subunit ribosomal protein L16 [K02878]
118666854: large subunit ribosomal protein L16 [K02878]
MRPL17 (118664771): large subunit ribosomal protein L17 [K02879]
MRPL18 (118659756): large subunit ribosomal protein L18 [K02881]
RPL18A (118658702): large subunit ribosomal protein L18Ae [K02882]
RPL18 (118655354): large subunit ribosomal protein L18e [K02883]
118671498: large subunit ribosomal protein L18e [K02883]
MRPL19 (118668812): large subunit ribosomal protein L19 [K02884]
RPL19 (118672085): large subunit ribosomal protein L19e [K02885]
MRPL2 (118660066): large subunit ribosomal protein L2 [K02886]
MRPL20 (118655576): large subunit ribosomal protein L20 [K02887]
MRPL21 (118665189): large subunit ribosomal protein L21 [K02888]
MRPL22 (118658431): large subunit ribosomal protein L22 [K02890]
118654617: large subunit ribosomal protein L22e [K02891]
118661174: large subunit ribosomal protein L22e [K02891]
RPL22 (118676422): large subunit ribosomal protein L22e [K02891]
RPL22L1 (118676474): large subunit ribosomal protein L22e [K02891]
MRPL23 (118659593): large subunit ribosomal protein L23 [K02892]
118652570: 60S ribosomal protein L23a-like [K02893]
118668959: 60S ribosomal protein L23a-like [K02893]
RPL23A (118671839): 60S ribosomal protein L23a isoform X1 [K02893]
RPL23 (118672050): large subunit ribosomal protein L23e [K02894]
MRPL24 (118672897): large subunit ribosomal protein L24 [K02895]
118650620: large subunit ribosomal protein L24e [K02896]
RSL24D1 (118652135): large subunit ribosomal protein L24e [K02896]
118660567: large subunit ribosomal protein L24e [K02896]
RPL24 (118676730): large subunit ribosomal protein L24e [K02896]
MRPL27 (118671297): large subunit ribosomal protein L27 [K02899]
RPL27 (118671474): large subunit ribosomal protein L27e [K02901]
MRPL28 (118652908): large subunit ribosomal protein L28 [K02902]
RPL28 (118655197): large subunit ribosomal protein L28e [K02903]
118650612: 60S ribosomal protein L29-like [K02905]
MRPL3 (118668182): large subunit ribosomal protein L3 [K02906]
MRPL30 (118673482): large subunit ribosomal protein L30 [K02907]
MRPL32 (118665959): large subunit ribosomal protein L32 [K02911]
118650300: large subunit ribosomal protein L33 [K02913]
MRPL33 (118669154): large subunit ribosomal protein L33 [K02913]
MRPL34 (118652641): large subunit ribosomal protein L34 [K02914]
MRPL35 (118668780): large subunit ribosomal protein L35 [K02916]
118669082: 60S ribosomal protein L35a-like [K02917]
118652076: large subunit ribosomal protein L35e [K02918]
RPL35 (118667673): large subunit ribosomal protein L35e [K02918]
118651723: large subunit ribosomal protein L36 [K02919]
MRPL36 (118656172): large subunit ribosomal protein L36 [K02919]
RPL36 (118658806): large subunit ribosomal protein L36e [K02920]
118662660: large subunit ribosomal protein L36e [K02920]
RPL37A (118661874): large subunit ribosomal protein L37Ae [K02921]
118671195: large subunit ribosomal protein L37Ae [K02921]
RPL37 (118656698): large subunit ribosomal protein L37e [K02922]
118666444: large subunit ribosomal protein L37e [K02922]
RPL38 (118672146): large subunit ribosomal protein L38e [K02923]
118659748: 60S ribosomal protein L39-like [K02924]
118669973: 60S ribosomal protein L39-like [K02924]
118675267: 60S ribosomal protein L39-like [K02924]
RPL3 (118650838): large subunit ribosomal protein L3e [K02925]
RPL3L (118656914): large subunit ribosomal protein L3e [K02925]
MRPL4 (118658720): large subunit ribosomal protein L4 [K02926]
118651897: ubiquitin-large subunit ribosomal protein L40e [K02927]
UBA52 (118657591): ubiquitin-60S ribosomal protein L40 [K02927]
118664569: ubiquitin-large subunit ribosomal protein L40e [K02927]
118665501: ubiquitin-large subunit ribosomal protein L40e [K02927]
118667612: ubiquitin-large subunit ribosomal protein L40e [K02927]
RPL5 (118677306): large subunit ribosomal protein L5e [K02932]
MRPL12 (118672477): large subunit ribosomal protein L7/L12 [K02935]
RPL7A (118666912): large subunit ribosomal protein L7Ae [K02936]
RPL7 (118670938): large subunit ribosomal protein L7e [K02937]
RPL8 (118653061): large subunit ribosomal protein L8e [K02938]
MRPL9 (118673182): large subunit ribosomal protein L9 [K02939]
118669382: 60S acidic ribosomal protein P0-like [K02941]
RPLP0 (118678373): 60S acidic ribosomal protein P0 [K02941]
118649908: 60S acidic ribosomal protein P1-like [K02942]
118653116: 60S acidic ribosomal protein P1-like isoform X1 [K02942]
RPLP1 (118654656): 60S acidic ribosomal protein P1 [K02942]
118667927: LOW QUALITY PROTEIN: 60S acidic ribosomal protein P1-like [K02942]
RPLP2 (118648998): large subunit ribosomal protein LP2 [K02943]
MRPS10 (118660285): small subunit ribosomal protein S10 [K02946]
RPS10 (118659827): small subunit ribosomal protein S10e [K02947]
MRPS11 (118679211): small subunit ribosomal protein S11 [K02948]
RPS11 (118655383): small subunit ribosomal protein S11e [K02949]
118652742: 40S ribosomal protein S12-like [K02951]
RPS13 (118664874): small subunit ribosomal protein S13e [K02953]
118677351: small subunit ribosomal protein S13e [K02953]
MRPS14 (118673527): small subunit ribosomal protein S14 [K02954]
RPS14 (118658759): small subunit ribosomal protein S14e [K02955]
MRPS15 (118676127): small subunit ribosomal protein S15 [K02956]
118650226: 40S ribosomal protein S15a-like [K02957]
RPS15 (118659221): small subunit ribosomal protein S15e [K02958]
118667869: small subunit ribosomal protein S15e [K02958]
MRPS16 (118670143): small subunit ribosomal protein S16 [K02959]
118656556: small subunit ribosomal protein S16e [K02960]
RPS16 (118674561): small subunit ribosomal protein S16e [K02960]
MRPS17 (118656884): small subunit ribosomal protein S17 [K02961]
MRPS18A (118660106): small subunit ribosomal protein S18 [K02963]
MRPS18C (118670899): small subunit ribosomal protein S18 [K02963]
118672359: 40S ribosomal protein S18-like [K02964]
RPS19 (118674293): small subunit ribosomal protein S19e [K02966]
MRPS2 (118655306): small subunit ribosomal protein S2 [K02967]
RPS20 (118670850): small subunit ribosomal protein S20e [K02969]
118674433: small subunit ribosomal protein S20e [K02969]
MRPS21 (118672737): small subunit ribosomal protein S21 [K02970]
118676308: small subunit ribosomal protein S21 [K02970]
RPS21 (118663721): small subunit ribosomal protein S21e [K02971]
RPS23 (118656696): small subunit ribosomal protein S23e [K02973]
118650958: 40S ribosomal protein S24-like [K02974]
118668884: 40S ribosomal protein S24-like [K02974]
118670949: 40S ribosomal protein S24-like [K02974]
118654665: ubiquitin-40S ribosomal protein S27a-like [K02977]
118656810: ubiquitin-40S ribosomal protein S27a-like [K02977]
118668681: ubiquitin-like [K02977]
RPS27A (118668994): ubiquitin-40S ribosomal protein S27a [K02977]
118657987: 40S ribosomal protein S27-like [K02978]
118670462: 40S ribosomal protein S27-like [K02978]
118649243: 40S ribosomal protein S29-like [K02980]
118667388: 40S ribosomal protein S29-like [K02980]
118667539: 40S ribosomal protein S29-like [K02980]
118669418: 40S ribosomal protein S2-like [K02981]
FAU (118665329): small subunit ribosomal protein S30e [K02983]
118653635: small subunit ribosomal protein S3Ae [K02984]
RPS3A (118658676): small subunit ribosomal protein S3Ae [K02984]
RPS3 (118664632): small subunit ribosomal protein S3e [K02985]
118676605: 40S ribosomal protein S4, X isoform-like [K02987]
MRPS5 (118660969): small subunit ribosomal protein S5 [K02988]
RPS5 (118657432): small subunit ribosomal protein S5e [K02989]
MRPS6 (118676746): small subunit ribosomal protein S6 [K02990]
RPS6 (118667577): 40S ribosomal protein S6 [K02991]
118675992: small subunit ribosomal protein S6e [K02991]
118676503: small subunit ribosomal protein S6e [K02991]
118678902: small subunit ribosomal protein S6e [K02991]
MRPS7 (118671157): small subunit ribosomal protein S7 [K02992]
RPS7 (118669317): small subunit ribosomal protein S7e [K02993]
118651163: 40S ribosomal protein S8-like [K02995]
118655063: 40S ribosomal protein S8-like [K02995]
118658785: 40S ribosomal protein S8-like [K02995]
118661482: 40S ribosomal protein S8-like [K02995]
118665745: 40S ribosomal protein S8-like [K02995]
MRPS9 (118679058): small subunit ribosomal protein S9 [K02996]
RPSA (118668363): 40S ribosomal protein SA [K02998]
118674713: 40S ribosomal protein SA-like [K02998]
118651408: receptor of activated protein C kinase 1-like [K14753]
RACK1 (118658178): receptor of activated protein C kinase 1 isoform X1 [K14753]
MRPL58 (118672272): peptidyl-tRNA hydrolase ICT1, mitochondrial isoform X1 [K15033; EC 3.1.1.29]
MRPS18B (118679505): small subunit ribosomal protein S18b, mitochondrial [K16174]
AURKAIP1 (118655574): aurora kinase A-interacting protein [K16830]
MRPS22 (118668123): small subunit ribosomal protein S22 [K17401]
MRPS23 (118672115): small subunit ribosomal protein S23 [K17402]
MRPS24 (118665855): small subunit ribosomal protein S24 [K17403]
MRPS26 (118663361): small subunit ribosomal protein S26 [K17405]
MRPS27 (118655835): small subunit ribosomal protein S27 [K17406]
MRPS28 (118671028): small subunit ribosomal protein S28 [K17407]
DAP3 (118673209): small subunit ribosomal protein S29 [K17408]
MRPS30 (118656321): small subunit ribosomal protein S30 [K17409]
MRPS31 (118651420): small subunit ribosomal protein S31 [K17410]
118658857: small subunit ribosomal protein S33 [K17411]
MRPS33 (118666336): small subunit ribosomal protein S33 [K17411]
MRPS34 (118656295): small subunit ribosomal protein S34 [K17412]
MRPS35 (118650868): small subunit ribosomal protein S35 [K17413]
KGD4 (118656635): small subunit ribosomal protein S36 [K17414]
118658762: small subunit ribosomal protein S36 [K17414]
MRPL38 (118671730): large subunit ribosomal protein L38 [K17419]
MRPL39 (118676553): large subunit ribosomal protein L39 [K17420]
MRPL41 (118655247): large subunit ribosomal protein L41 [K17422]
MRPL43 (118669840): large subunit ribosomal protein L43 [K17424]
MRPL44 (118661876): large subunit ribosomal protein L44 [K17425; EC 3.1.26.-]
MRPL46 (118679209): large subunit ribosomal protein L46 [K17427]
118675920: large subunit ribosomal protein L47 [K17428]
MRPL47 (118677060): large subunit ribosomal protein L47 [K17428]
MRPL48 (118664663): large subunit ribosomal protein L48 [K17429]
MRPL49 (118665327): large subunit ribosomal protein L49 [K17430]
MRPL50 (118667243): large subunit ribosomal protein L50 [K17431]
118676691: large subunit ribosomal protein L50 [K17431]
MRPL51 (118649504): large subunit ribosomal protein L51 [K17432]
MRPL52 (118679364): large subunit ribosomal protein L52 [K17433]
MRPL54 (118659110): large subunit ribosomal protein L54 [K17435]
118653888: large subunit ribosomal protein L55 [K17436]
MRPL55 (118658218): large subunit ribosomal protein L55 [K17436]
PTCD3 (118668783): pentatricopeptide repeat domain-containing protein 3 (small subunit ribosomal protein S39) [K17659]
AZ310_gr02 (26889513): mitochondrial 12S ribosomal RNA [K26191]
AZ310_gr01 (26889515): mitochondrial 16S ribosomal RNA [K26192]

This pathway is Ribosome - Myotis myotis (greater mouse-eared bat).
KEGG pathway mmyo03010
Class: Genetic Information Processing > Translation
